Sorghum bicolor: enzymatic reactions outside pathways, EC 3.4

Source: SorghumCyc

Reactions:
- Protein <=> a peptide + a peptide (EC 3.4.25.1; 3.4.25.1-RXN)
   enzyme: proteasome subunit alpha type 3, putative, expressed, encoded by Sb03g037640.1 (SB03G037640.1), Sb03g037645.1 (SB03G037645.1), Sb02g040990.1 (SB02G040990.1)
   enzyme: proteasome subunit beta type 1, putative, expressed, encoded by Sb02g029260.1 (SB02G029260.1), Sb07g026360.1 (SB07G026360.1)
   enzyme: proteasome subunit alpha type 7, putative, expressed, encoded by Sb02g031180.1 (SB02G031180.1), Sb01g045210.1 (SB01G045210.1), Sb02g039140.1 (SB02G039140.1), Sb01g046910.1 (SB01G046910.1), Sb09g015326.1 (SB09G015326.1), Sb07g024900.1 (SB07G024900.1), Sb07g024915.1 (SB07G024915.1), Sb01g033750.1 (SB01G033750.1), Sb05g024560.1 (SB05G024560.1), Sb04g026920.1 (SB04G026920.1)
   enzyme: proteasome subunit beta type 5 precursor, putative, expressed, encoded by Sb10g003770.1 (SB10G003770.1)
   enzyme: proteasome subunit beta type 6 precursor, putative, expressed, encoded by Sb10g002700.1 (SB10G002700.1), Sb07g025030.1 (SB07G025030.1)
   enzyme: proteasome subunit beta type 7-A precursor, putative, expressed, encoded by Sb10g000900.1 (SB10G000900.1), Sb02g007210.1 (SB02G007210.1)
   enzyme: proteasome subunit beta type 2, putative, expressed, encoded by Sb01g011260.1 (SB01G011260.1)
   enzyme: proteasome subunit beta type 4 precursor, putative, expressed, encoded by Sb02g029850.1 (SB02G029850.1), Sb02g029840.1 (SB02G029840.1)
   enzyme: proteasome subunit beta type 3, putative, expressed, encoded by Sb10g025190.1 (SB10G025190.1), Sb04g005590.1 (SB04G005590.1)
   enzyme: proteasome subunit alpha type 1, putative, expressed, encoded by Sb04g002770.1 (SB04G002770.1)
- O-sialoglycoprotein endopeptidase (EC 3.4.24.57; 3.4.24.57-RXN)
   enzyme: O-sialoglycoprotein endopeptidase, putative, expressed, encoded by Sb03g012030.1 (SB03G012030.1)
   enzyme: ANAC075, putative, expressed, encoded by Sb03g030750.1 (SB03G030750.1), Sb03g044160.1 (SB03G044160.1), Sb02g029300.1 (SB02G029300.1), Sb10g009670.1 (SB10G009670.1), Sb10g022130.1 (SB10G022130.1), Sb01g026260.1 (SB01G026260.1), Sb09g006015.1 (SB09G006015.1), Sb09g006018.1 (SB09G006018.1), Sb09g006020.1 (SB09G006020.1), Sb09g028430.1 (SB09G028430.1), Sb07g026220.1 (SB07G026220.1), Sb06g000533.1 (SB06G000533.1), Sb06g000536.1 (SB06G000536.1), Sb06g020100.1 (SB06G020100.1), Sb06g020103.1 (SB06G020103.1), Sb04g024780.1 (SB04G024780.1), Sb03g003170.1 (SB03G003170.1)
   enzyme: MYB-CC type transfactor, putative, expressed, encoded by Sb02g020700.1 (SB02G020700.1)
   enzyme: ubiquitin-protein ligase, putative, expressed, encoded by Sb02g032190.1 (SB02G032190.1), Sb08g010420.1 (SB08G010420.1), Sb04g038540.1 (SB04G038540.1)
   enzyme: transfactor-like, putative, expressed, encoded by Sb02g043320.1 (SB02G043320.1), Sb01g036680.1 (SB01G036680.1)
   enzyme: MYR1, putative, expressed, encoded by Sb09g023830.1 (SB09G023830.1)
   enzyme: MYB transcription factor, putative, expressed, encoded by Sb09g024090.1 (SB09G024090.1)
   enzyme: aquaporin PIP2.8, putative, expressed, encoded by Sb04g032900.1 (SB04G032900.1)
- Insulysin (EC 3.4.24.56; 3.4.24.56-RXN)
   enzyme: insulin-degrading enzyme, putative, encoded by Sb03g036360.1 (SB03G036360.1), Sb02g036860.2 (SB02G036860.2), Sb02g036860.1 (SB02G036860.1), Sb01g036110.1 (SB01G036110.1)
- Astacin (EC 3.4.24.21; 3.4.24.21-RXN)
   enzyme: matrixin family protein, encoded by Sb10g008650.1 (SB10G008650.1), Sb09g025870.1 (SB09G025870.1), Sb01g029150.1 (SB01G029150.1), Sb04g028370.1 (SB04G028370.1)
- Pepsin A (EC 3.4.23.1; 3.4.23.1-RXN)
   enzyme: aspartic proteinase nepenthesin-1 precursor, putative, encoded by Sb03g006630.1 (SB03G006630.1), Sb03g026970.1 (SB03G026970.1), Sb03g028480.1 (SB03G028480.1), Sb01g041210.1 (SB01G041210.1), Sb03g033075.1 (SB03G033075.1), Sb02g025060.1 (SB02G025060.1), Sb02g027990.1 (SB02G027990.1), Sb02g028000.1 (SB02G028000.1), Sb10g001440.1 (SB10G001440.1), Sb10g001450.1 (SB10G001450.1), Sb10g011110.1 (SB10G011110.1), Sb10g011180.1 (SB10G011180.1), Sb10g011210.1 (SB10G011210.1), Sb10g011730.1 (SB10G011730.1), Sb10g011740.1 (SB10G011740.1), Sb10g011750.1 (SB10G011750.1), Sb10g011760.1 (SB10G011760.1), Sb10g023970.1 (SB10G023970.1), Sb09g025220.1 (SB09G025220.1), Sb09g030430.1 (SB09G030430.1), Sb08g003350.1 (SB08G003350.1), Sb08g022570.1 (SB08G022570.1), Sb08g022580.1 (SB08G022580.1), Sb08g022613.1 (SB08G022613.1), Sb08g022620.1 (SB08G022620.1), Sb07g009580.1 (SB07G009580.1), Sb06g018693.1 (SB06G018693.1), Sb06g032900.1 (SB06G032900.1), Sb05g027510.1 (SB05G027510.1), Sb04g001340.1 (SB04G001340.1), Sb04g029390.1 (SB04G029390.1), Sb04g029400.1 (SB04G029400.1), Sb04g029630.1 (SB04G029630.1), Sb04g029670.1 (SB04G029670.1), Sb04g029680.1 (SB04G029680.1), Sb04g029690.1 (SB04G029690.1)
   enzyme: aspartic proteinase nepenthesin-2 precursor, putative, expressed, encoded by Sb01g039750.1 (SB01G039750.1), Sb03g026000.1 (SB03G026000.1), Sb03g031170.1 (SB03G031170.1), Sb03g039590.1 (SB03G039590.1), Sb03g046190.1 (SB03G046190.1), Sb02g025885.1 (SB02G025885.1), Sb02g026280.1 (SB02G026280.1), Sb02g026340.1 (SB02G026340.1), Sb01g044790.1 (SB01G044790.1), Sb02g032590.1 (SB02G032590.1), Sb02g035290.1 (SB02G035290.1), Sb02g038700.1 (SB02G038700.1), Sb02g041760.1 (SB02G041760.1), Sb10g022640.1 (SB10G022640.1), Sb09g003790.1 (SB09G003790.1), Sb09g003800.1 (SB09G003800.1), Sb09g028050.1 (SB09G028050.1), Sb09g028060.1 (SB09G028060.1), Sb09g029750.1 (SB09G029750.1), Sb07g022780.1 (SB07G022780.1), Sb06g000800.1 (SB06G000800.1), Sb06g018170.1 (SB06G018170.1), Sb06g028230.1 (SB06G028230.1), Sb06g030520.1 (SB06G030520.1), Sb06g033560.1 (SB06G033560.1), Sb05g005710.1 (SB05G005710.1), Sb05g005720.1 (SB05G005720.1), Sb01g037070.1 (SB01G037070.1), Sb01g037160.1 (SB01G037160.1), Sb04g034520.1 (SB04G034520.1)
   enzyme: aspartic proteinase oryzasin-1 precursor, putative, expressed, encoded by Sb03g011810.1 (SB03G011810.1), Sb03g011810.2 (SB03G011810.2), Sb03g011810.3 (SB03G011810.3), Sb03g011840.1 (SB03G011840.1), Sb03g011840.2 (SB03G011840.2), Sb03g011840.3 (SB03G011840.3), Sb03g011850.1 (SB03G011850.1), Sb01g040090.1 (SB01G040090.1), Sb03g028820.1 (SB03G028820.1), Sb03g030350.1 (SB03G030350.1), Sb03g030350.2 (SB03G030350.2), Sb09g002960.1 (SB09G002960.1), Sb09g002960.2 (SB09G002960.2), Sb09g002960.3 (SB09G002960.3), Sb09g002960.4 (SB09G002960.4), Sb09g002960.5 (SB09G002960.5), Sb09g028740.1 (SB09G028740.1), Sb09g028740.2 (SB09G028740.2)
   enzyme: pepsin A, putative, expressed, encoded by Sb03g026140.1 (SB03G026140.1), Sb03g036250.1 (SB03G036250.1), Sb03g036250.2 (SB03G036250.2), Sb02g038150.1 (SB02G038150.1), Sb09g030880.1 (SB09G030880.1), Sb07g025440.1 (SB07G025440.1), Sb04g018520.1 (SB04G018520.1), Sb04g027760.1 (SB04G027760.1), Sb04g027760.2 (SB04G027760.2)
   enzyme: aspartic proteinase nepenthesin-1 precursor, putative, expressed, encoded by Sb02g026350.1 (SB02G026350.1), Sb02g035300.1 (SB02G035300.1), Sb02g035310.1 (SB02G035310.1), Sb02g035320.1 (SB02G035320.1), Sb10g006870.1 (SB10G006870.1), Sb08g018620.1 (SB08G018620.1), Sb08g019550.1 (SB08G019550.1), Sb07g019450.1 (SB07G019450.1), Sb07g022790.1 (SB07G022790.1), Sb07g022800.1 (SB07G022800.1), Sb06g018180.1 (SB06G018180.1), Sb03g001790.1 (SB03G001790.1)
   enzyme: aspartic-type endopeptidase/ pepsin A, putative, expressed, encoded by Sb02g031460.1 (SB02G031460.1), Sb10g002060.1 (SB10G002060.1), Sb10g030330.1 (SB10G030330.1), Sb06g003200.1 (SB06G003200.1)
   enzyme: aspartic proteinase Asp1 precursor, putative, expressed, encoded by Sb10g009720.1 (SB10G009720.1), Sb10g009720.2 (SB10G009720.2), Sb10g009720.3 (SB10G009720.3), Sb05g005410.1 (SB05G005410.1), Sb05g005430.1 (SB05G005430.1), Sb04g028990.1 (SB04G028990.1)
   enzyme: pepsin A activity, encoded by Sb10g011120.1 (SB10G011120.1), Sb09g004500.1 (SB09G004500.1), Sb05g008470.1 (SB05G008470.1), Sb05g023600.1 (SB05G023600.1)
   enzyme: chloroplast nucleoid DNA binding protein, putative, encoded by Sb10g011130.1 (SB10G011130.1), Sb10g011140.1 (SB10G011140.1), Sb08g022630.1 (SB08G022630.1), Sb08g022640.1 (SB08G022640.1), Sb08g022645.1 (SB08G022645.1)
   enzyme: aspartic proteinase Asp1 precursor, putative, encoded by Sb08g004800.1 (SB08G004800.1), Sb05g005400.1 (SB05G005400.1)
   enzyme: alcohol dehydrogenase, zinc-dependent, encoded by Sb03g003930.1 (SB03G003930.1)
- Legumain (EC 3.4.22.34; 3.4.22.34-RXN)
   enzyme: vacuolar processing enzyme precursor, putative, expressed, encoded by Sb03g025440.1 (SB03G025440.1), Sb09g030710.1 (SB09G030710.1), Sb06g023820.1 (SB06G023820.1), Sb04g033520.1 (SB04G033520.1)
   enzyme: GPI-anchor transamidase precursor, putative, expressed, encoded by Sb04g006960.1 (SB04G006960.1)
- Endopeptidase Clp (EC 3.4.21.92; 3.4.21.92-RXN)
   enzyme: ATP-dependent Clp protease proteolytic subunit-like, putative, expressed, encoded by Sb03g010870.1 (SB03G010870.1), Sb01g035610.1 (SB01G035610.1)
   enzyme: ATP-dependent Clp protease proteolytic subunit, mitochondrial precursor, putative, expressed, encoded by Sb03g018270.1 (SB03G018270.1), Sb01g027680.1 (SB01G027680.1), Sb06g023070.1 (SB06G023070.1), Sb06g023070.2 (SB06G023070.2), Sb01g037430.1 (SB01G037430.1), Sb04g026880.1 (SB04G026880.1)
   enzyme: farnesyl pyrophosphate synthetase, putative, expressed, encoded by Sb03g032280.1 (SB03G032280.1), Sb09g027190.1 (SB09G027190.1)
   enzyme: pentatricopeptide repeat protein PPR1106-17, putative, expressed, encoded by Sb02g036770.1 (SB02G036770.1)
   enzyme: ATP-dependent Clp protease proteolytic subunit 2, putative, expressed, encoded by Sb10g002480.1 (SB10G002480.1), Sb10g002480.2 (SB10G002480.2)
   enzyme: cold-induced glucosyl transferase, putative, expressed, encoded by Sb10g023050.1 (SB10G023050.1)
   enzyme: endopeptidase Clp, putative, expressed, encoded by Sb09g030550.1 (SB09G030550.1)
   enzyme: peroxidase 47 precursor, putative, expressed, encoded by Sb07g001280.1 (SB07G001280.1)
   enzyme: farnesyl pyrophosphate synthetase 1, mitochondrial precursor, putative, expressed, encoded by Sb06g031320.1 (SB06G031320.1)
   enzyme: ATP-dependent Clp protease proteolytic subunit 3, putative, expressed, encoded by Sb04g036413.1 (SB04G036413.1)
- U-plasminogen activator (EC 3.4.21.73; 3.4.21.73-RXN)
   enzyme: isoflavone reductase homolog IRL, putative, expressed, encoded by Sb08g016160.1 (SB08G016160.1), Sb08g016170.2 (SB08G016170.2)
- Prolyl oligopeptidase (EC 3.4.21.26; 3.4.21.26-RXN)
   enzyme: protein bem46, putative, expressed, encoded by Sb03g031630.1 (SB03G031630.1), Sb02g038970.1 (SB02G038970.1), Sb0011s006460.1 (SB0011S006460.1), Sb10g024800.1 (SB10G024800.1), Sb07g004120.1 (SB07G004120.1), Sb07g028930.1 (SB07G028930.1), Sb04g006130.1 (SB04G006130.1), Sb04g035990.1 (SB04G035990.1)
   enzyme: expressed protein, encoded by Sb03g031820.1 (SB03G031820.1), Sb07g015150.1 (SB07G015150.1)
   enzyme: conserved hypothetical protein, encoded by Sb03g045060.1 (SB03G045060.1)
   enzyme: protease 2, putative, expressed, encoded by Sb02g026420.1 (SB02G026420.1), Sb02g027475.1 (SB02G027475.1), Sb10g031180.1 (SB10G031180.1)
   enzyme: acylamino-acid-releasing enzyme, putative, expressed, encoded by Sb01g021960.1 (SB01G021960.1), Sb01g021970.1 (SB01G021970.1), Sb01g021970.2 (SB01G021970.2), Sb01g021970.3 (SB01G021970.3), Sb01g021970.4 (SB01G021970.4), Sb01g021970.5 (SB01G021970.5)
   enzyme: prolyl endopeptidase, putative, expressed, encoded by Sb08g015530.1 (SB08G015530.1), Sb08g015530.2 (SB08G015530.2), Sb06g025250.1 (SB06G025250.1)
   enzyme: dipeptidyl peptidase 8, putative, expressed, encoded by Sb04g011310.1 (SB04G011310.1)
- H2O + a peptide with N-terminal 5-oxo-L-proline <=> a peptide + 5-oxoproline (EC 3.4.19.3; PYROGLUTAMYL-PEPTIDASE-I-RXN)
   enzyme: elongation factor 1-alpha, putative, expressed, encoded by Sb02g036420.1 (SB02G036420.1), Sb2635s002010.1 (SB2635S002010.1), Sb2002s002020.1 (SB2002S002020.1), Sb10g023330.1 (SB10G023330.1), Sb10g023330.2 (SB10G023330.2), Sb10g023340.1 (SB10G023340.1), Sb10g023340.2 (SB10G023340.2), Sb10g023340.3 (SB10G023340.3), Sb10g023350.1 (SB10G023350.1), Sb10g023350.2 (SB10G023350.2), Sb10g023350.3 (SB10G023350.3), Sb10g023360.1 (SB10G023360.1), Sb10g023360.2 (SB10G023360.2), Sb10g023360.3 (SB10G023360.3)
   enzyme: pyrrolidone-carboxylate peptidase, putative, expressed, encoded by Sb02g040830.1 (SB02G040830.1), Sb01g034440.1 (SB01G034440.1)
   enzyme: subtilisin-like protease, putative, encoded by Sb09g021490.1 (SB09G021490.1)
   enzyme: HBS1-like protein, putative, expressed, encoded by Sb06g027260.1 (SB06G027260.1), Sb06g032980.1 (SB06G032980.1)
- a protein-γ-glutamate <=> L-glutamate + a peptide (EC 3.4.19.9; 3.4.19.9-RXN)
   enzyme: gamma-glutamyl hydrolase, encoded by Sb09g025690.1 (SB09G025690.1), Sb09g025680.1 (SB09G025680.1), Sb09g025670.1 (SB09G025670.1)
- Ubiquitinyl hydrolase 1 (EC 3.4.19.12; 3.4.19.12-RXN)
   enzyme: ubiquitin carboxyl-terminal hydrolase family protein, expressed, encoded by Sb10g026010.1 (SB10G026010.1), Sb10g005680.1 (SB10G005680.1), Sb09g025110.2 (SB09G025110.2), Sb09g025110.1 (SB09G025110.1), Sb07g023330.1 (SB07G023330.1), Sb06g030580.1 (SB06G030580.1), Sb05g013830.1 (SB05G013830.1), Sb02g026980.1 (SB02G026980.1), Sb01g025350.1 (SB01G025350.1)
   enzyme: ubiquitin carboxyl-terminal hydrolase family protein, encoded by Sb07g026460.1 (SB07G026460.1), Sb07g026450.1 (SB07G026450.1), Sb07g025785.1 (SB07G025785.1), Sb06g016735.1 (SB06G016735.1), Sb06g016730.1 (SB06G016730.1), Sb06g016720.1 (SB06G016720.1), Sb04g022620.1 (SB04G022620.1), Sb03g039410.1 (SB03G039410.1), Sb02g029180.1 (SB02G029180.1)
- H2O + PEPTIDYL-L-AMINO ACID <=> L-2-amino-acid + a peptide (EC 3.4.17.1; CARBOXYPEPTIDASE-A-RXN)
   enzyme: transcription factor X1, putative, expressed, encoded by Sb03g006150.1 (SB03G006150.1), Sb03g007450.1 (SB03G007450.1), Sb03g007460.1 (SB03G007460.1), Sb03g028860.1 (SB03G028860.1), Sb01g015250.1 (SB01G015250.1), Sb09g004150.1 (SB09G004150.1), Sb07g003550.1 (SB07G003550.1), Sb07g005860.1 (SB07G005860.1)
   enzyme: cytochrome P450 77A2, putative, expressed, encoded by Sb03g006460.1 (SB03G006460.1), Sb03g006470.1 (SB03G006470.1), Sb03g044800.1 (SB03G044800.1), Sb02g037140.1 (SB02G037140.1), Sb01g017160.1 (SB01G017160.1), Sb01g017170.1 (SB01G017170.1), Sb01g017180.1 (SB01G017180.1), Sb01g017190.1 (SB01G017190.1), Sb10g027430.1 (SB10G027430.1), Sb01g026530.1 (SB01G026530.1), Sb07g003430.1 (SB07G003430.1), Sb06g015320.1 (SB06G015320.1), Sb06g032390.1 (SB06G032390.1), Sb04g000730.1 (SB04G000730.1), Sb04g000760.1 (SB04G000760.1), Sb03g005020.1 (SB03G005020.1)
   enzyme: myrosinase precursor, putative, expressed, encoded by Sb03g008350.1 (SB03G008350.1), Sb03g008350.2 (SB03G008350.2), Sb03g029560.1 (SB03G029560.1), Sb03g037780.1 (SB03G037780.1), Sb03g042690.1 (SB03G042690.1), Sb01g043030.1 (SB01G043030.1), Sb02g028400.1 (SB02G028400.1), Sb02g029620.1 (SB02G029620.1), Sb02g029640.1 (SB02G029640.1), Sb02g029640.2 (SB02G029640.2), Sb02g029640.3 (SB02G029640.3), Sb02g029640.4 (SB02G029640.4), Sb02g041550.1 (SB02G041550.1), Sb01g010825.1 (SB01G010825.1), Sb01g010830.1 (SB01G010830.1), Sb01g010840.1 (SB01G010840.1), Sb01g010840.2 (SB01G010840.2), Sb01g013360.1 (SB01G013360.1), Sb10g012220.1 (SB10G012220.1), Sb10g022300.1 (SB10G022300.1), Sb10g027600.1 (SB10G027600.1), Sb10g028060.1 (SB10G028060.1), Sb09g018160.1 (SB09G018160.1), Sb09g018180.1 (SB09G018180.1), Sb09g018180.2 (SB09G018180.2), Sb08g005500.1 (SB08G005500.1), Sb08g007570.1 (SB08G007570.1), Sb08g007586.1 (SB08G007586.1), Sb08g007610.1 (SB08G007610.1), Sb08g007650.1 (SB08G007650.1), Sb06g019830.1 (SB06G019830.1), Sb06g019840.1 (SB06G019840.1), Sb06g019850.1 (SB06G019850.1), Sb06g019860.1 (SB06G019860.1), Sb06g019880.1 (SB06G019880.1), Sb06g022385.1 (SB06G022385.1), Sb06g022410.1 (SB06G022410.1), Sb06g022420.1 (SB06G022420.1), Sb06g022450.1 (SB06G022450.1), Sb06g022460.1 (SB06G022460.1), Sb06g022470.1 (SB06G022470.1), Sb06g022490.1 (SB06G022490.1), Sb06g022500.1 (SB06G022500.1), Sb06g022510.1 (SB06G022510.1)
   enzyme: naringenin,2-oxoglutarate 3-dioxygenase, putative, encoded by Sb03g012350.1 (SB03G012350.1), Sb03g012360.1 (SB03G012360.1), Sb03g012370.1 (SB03G012370.1), Sb03g038880.1 (SB03G038880.1), Sb03g041900.1 (SB03G041900.1), Sb03g045170.1 (SB03G045170.1), Sb02g000460.1 (SB02G000460.1), Sb02g003930.1 (SB02G003930.1), Sb02g003940.1 (SB02G003940.1), Sb02g007240.1 (SB02G007240.1), Sb02g012470.1 (SB02G012470.1), Sb01g000580.1 (SB01G000580.1), Sb01g000650.1 (SB01G000650.1), Sb01g000660.1 (SB01G000660.1), Sb01g000680.1 (SB01G000680.1), Sb01g014540.1 (SB01G014540.1), Sb01g014550.1 (SB01G014550.1), Sb01g014560.1 (SB01G014560.1), Sb01g050490.1 (SB01G050490.1), Sb10g004340.1 (SB10G004340.1), Sb10g005170.1 (SB10G005170.1), Sb10g005180.1 (SB10G005180.1), Sb10g005200.1 (SB10G005200.1), Sb10g005210.1 (SB10G005210.1), Sb10g005220.1 (SB10G005220.1), Sb10g005230.1 (SB10G005230.1), Sb10g005940.1 (SB10G005940.1), Sb10g024350.1 (SB10G024350.1), Sb10g028050.1 (SB10G028050.1), Sb10g028050.2 (SB10G028050.2), Sb10g028050.3 (SB10G028050.3), Sb09g002350.1 (SB09G002350.1), Sb09g020760.1 (SB09G020760.1), Sb01g029130.1 (SB01G029130.1), Sb01g029140.1 (SB01G029140.1), Sb08g000410.1 (SB08G000410.1), Sb08g011960.1 (SB08G011960.1), Sb08g016350.1 (SB08G016350.1), Sb08g016350.2 (SB08G016350.2), Sb08g016350.3 (SB08G016350.3), Sb08g016370.1 (SB08G016370.1), Sb08g016390.1 (SB08G016390.1), Sb08g016400.1 (SB08G016400.1), Sb01g030560.1 (SB01G030560.1), Sb01g031160.1 (SB01G031160.1), Sb07g024030.1 (SB07G024030.1), Sb01g031410.1 (SB01G031410.1), Sb07g028260.1 (SB07G028260.1), Sb06g014550.1 (SB06G014550.1), Sb01g032720.1 (SB01G032720.1), Sb06g022880.1 (SB06G022880.1), Sb06g026330.1 (SB06G026330.1), Sb06g026340.1 (SB06G026340.1), Sb06g026350.1 (SB06G026350.1), Sb06g032080.1 (SB06G032080.1), Sb06g032090.1 (SB06G032090.1), Sb05g006570.1 (SB05G006570.1), Sb05g008460.1 (SB05G008460.1), Sb01g034890.1 (SB01G034890.1), Sb01g034900.1 (SB01G034900.1), Sb05g026540.1 (SB05G026540.1), Sb01g049030.1 (SB01G049030.1), Sb04g000260.1 (SB04G000260.1), Sb04g026700.1 (SB04G026700.1), Sb01g038520.1 (SB01G038520.1), Sb04g034240.1 (SB04G034240.1), Sb04g037510.1 (SB04G037510.1), Sb03g002040.1 (SB03G002040.1), Sb03g003240.1 (SB03G003240.1)
   enzyme: thiol protease aleurain precursor, putative, expressed, encoded by Sb03g043220.1 (SB03G043220.1), Sb03g047290.1 (SB03G047290.1), Sb02g011230.1 (SB02G011230.1), Sb02g025920.1 (SB02G025920.1), Sb02g025930.1 (SB02G025930.1), Sb02g025930.2 (SB02G025930.2), Sb02g028840.1 (SB02G028840.1), Sb02g028850.1 (SB02G028850.1), Sb02g029890.1 (SB02G029890.1), Sb02g033270.1 (SB02G033270.1), Sb02g041210.1 (SB02G041210.1), Sb02g041230.1 (SB02G041230.1), Sb02g041240.1 (SB02G041240.1), Sb02g042270.1 (SB02G042270.1), Sb01g005350.1 (SB01G005350.1), Sb01g007820.1 (SB01G007820.1), Sb10g009830.1 (SB10G009830.1), Sb10g009840.1 (SB10G009840.1), Sb10g009850.1 (SB10G009850.1), Sb10g027570.1 (SB10G027570.1), Sb10g027980.1 (SB10G027980.1), Sb10g027990.1 (SB10G027990.1), Sb10g028000.1 (SB10G028000.1), Sb10g028010.1 (SB10G028010.1), Sb09g000960.1 (SB09G000960.1), Sb01g048450.1 (SB01G048450.1), Sb09g024940.1 (SB09G024940.1), Sb01g048450.2 (SB01G048450.2), Sb01g048450.3 (SB01G048450.3), Sb07g002740.1 (SB07G002740.1), Sb07g024430.1 (SB07G024430.1), Sb07g026400.1 (SB07G026400.1), Sb06g000780.1 (SB06G000780.1), Sb06g002110.1 (SB06G002110.1), Sb06g002130.1 (SB06G002130.1), Sb06g002140.1 (SB06G002140.1), Sb06g002150.1 (SB06G002150.1), Sb06g002160.1 (SB06G002160.1), Sb06g002170.1 (SB06G002170.1), Sb01g032090.1 (SB01G032090.1), Sb06g005410.1 (SB06G005410.1), Sb06g010850.1 (SB06G010850.1), Sb06g011681.1 (SB06G011681.1), Sb01g032940.1 (SB01G032940.1), Sb01g032940.2 (SB01G032940.2), Sb01g032950.1 (SB01G032950.1), Sb01g032960.1 (SB01G032960.1), Sb01g032970.1 (SB01G032970.1), Sb01g032980.1 (SB01G032980.1), Sb01g032990.1 (SB01G032990.1), Sb01g033015.1 (SB01G033015.1), Sb01g033420.1 (SB01G033420.1), Sb06g030800.1 (SB06G030800.1), Sb06g030800.2 (SB06G030800.2), Sb06g030800.3 (SB06G030800.3), Sb06g032320.1 (SB06G032320.1), Sb06g032360.1 (SB06G032360.1), Sb01g033520.1 (SB01G033520.1), Sb05g003970.1 (SB05G003970.1), Sb05g005530.1 (SB05G005530.1), Sb05g013840.1 (SB05G013840.1), Sb05g021550.1 (SB05G021550.1), Sb04g017830.1 (SB04G017830.1), Sb04g029950.1 (SB04G029950.1), Sb04g029960.1 (SB04G029960.1)
   enzyme: carboxypeptidase A activity, encoded by Sb02g027780.1 (SB02G027780.1), Sb08g019165.1 (SB08G019165.1), Sb06g004510.1 (SB06G004510.1)
   enzyme: UTP--glucose-1-phosphate uridylyltransferase, putative, expressed, encoded by Sb02g032250.1 (SB02G032250.1), Sb04g001320.1 (SB04G001320.1)
   enzyme: cell division control protein 48 homolog B, putative, expressed, encoded by Sb01g046840.1 (SB01G046840.1), Sb01g047410.1 (SB01G047410.1), Sb01g047440.1 (SB01G047440.1), Sb01g020910.1 (SB01G020910.1), Sb10g000870.1 (SB10G000870.1), Sb07g020190.1 (SB07G020190.1), Sb06g021560.1 (SB06G021560.1)
   enzyme: carboxypeptidase D precursor, putative, expressed, encoded by Sb10g003060.1 (SB10G003060.1)
   enzyme: expressed protein, encoded by Sb10g003860.1 (SB10G003860.1)
   enzyme: unnamed (annotated "THISYN-PWY"), encoded by Sb10g007970.1 (SB10G007970.1)
   enzyme: ALMT1, putative, expressed, encoded by Sb10g009730.1 (SB10G009730.1), Sb04g029000.1 (SB04G029000.1)
   enzyme: ubiquitin-protein ligase CIP8, putative, expressed, encoded by Sb07g028950.1 (SB07G028950.1)
   enzyme: NB-ARC domain containing protein, encoded by Sb06g013770.1 (SB06G013770.1)
   enzyme: carboxypeptidase A, putative, expressed, encoded by Sb04g001490.1 (SB04G001490.1)
   enzyme: galactoside 2-alpha-L-fucosyltransferase, putative, encoded by Sb04g034120.1 (SB04G034120.1)
- Carboxypeptidase C (EC 3.4.16.5; 3.4.16.5-RXN)
   enzyme: SNG2, putative, encoded by Sb03g013460.1 (SB03G013460.1), Sb03g013470.1 (SB03G013470.1), Sb03g013480.1 (SB03G013480.1), Sb03g038940.1 (SB03G038940.1), Sb02g002260.1 (SB02G002260.1), Sb02g010500.1 (SB02G010500.1), Sb02g010510.1 (SB02G010510.1), Sb02g022430.1 (SB02G022430.1), Sb01g044390.1 (SB01G044390.1), Sb02g026830.1 (SB02G026830.1), Sb02g026840.1 (SB02G026840.1), Sb02g026860.1 (SB02G026860.1), Sb02g026870.1 (SB02G026870.1), Sb02g027590.1 (SB02G027590.1), Sb02g027600.1 (SB02G027600.1), Sb02g033170.1 (SB02G033170.1), Sb02g041610.1 (SB02G041610.1), Sb10g005870.1 (SB10G005870.1), Sb10g005870.2 (SB10G005870.2), Sb09g004510.1 (SB09G004510.1), Sb01g027540.1 (SB01G027540.1), Sb01g027570.1 (SB01G027570.1), Sb01g027570.2 (SB01G027570.2), Sb09g008660.1 (SB09G008660.1), Sb09g029790.1 (SB09G029790.1), Sb09g029800.1 (SB09G029800.1), Sb08g006540.1 (SB08G006540.1), Sb08g006590.1 (SB08G006590.1), Sb08g006600.1 (SB08G006600.1), Sb08g006600.2 (SB08G006600.2), Sb08g006610.1 (SB08G006610.1), Sb01g030370.1 (SB01G030370.1), Sb08g020950.1 (SB08G020950.1), Sb07g005800.1 (SB07G005800.1), Sb06g011100.1 (SB06G011100.1), Sb06g014580.1 (SB06G014580.1), Sb06g018070.1 (SB06G018070.1), Sb06g023100.1 (SB06G023100.1), Sb01g033770.1 (SB01G033770.1), Sb01g033780.1 (SB01G033780.1), Sb05g009120.1 (SB05G009120.1), Sb05g009960.1 (SB05G009960.1), Sb05g019090.1 (SB05G019090.1), Sb05g024440.1 (SB05G024440.1), Sb05g024450.1 (SB05G024450.1), Sb05g024460.1 (SB05G024460.1), Sb05g024460.2 (SB05G024460.2), Sb05g026165.1 (SB05G026165.1), Sb04g001030.1 (SB04G001030.1), Sb04g017170.1 (SB04G017170.1), Sb04g026900.1 (SB04G026900.1), Sb04g035810.1 (SB04G035810.1), Sb04g036350.1 (SB04G036350.1), Sb04g036350.2 (SB04G036350.2), Sb04g036350.3 (SB04G036350.3), Sb03g005360.1 (SB03G005360.1), Sb03g005370.1 (SB03G005370.1)
- D-alanyl-D-alanine + H2O <=> 2 D-alanine (EC 3.4.16.4; 3.4.16.4-RXN)
   enzyme: expressed protein, encoded by Sb10g010830.1 (SB10G010830.1)
   enzyme: hexokinase-1, putative, expressed, encoded by Sb03g003190.1 (SB03G003190.1)
- Lysosomal Pro-X carboxypeptidase (EC 3.4.16.2; 3.4.16.2-RXN)
   enzyme: prolyl carboxypeptidase like protein, putative, expressed, encoded by Sb01g017310.1 (SB01G017310.1), Sb01g017300.1 (SB01G017300.1)
- Dipeptidyl-peptidase IV (EC 3.4.14.5; 3.4.14.5-RXN)
   enzyme: WD-repeat protein 8, putative, expressed, encoded by Sb01g028970.1 (SB01G028970.1)
   enzyme: dipeptidyl peptidase 8, putative, expressed, encoded by Sb04g011310.1 (SB04G011310.1)
- Xaa-His dipeptidase (EC 3.4.13.3; 3.4.13.3-RXN)
   enzyme: mitochondrial carrier C12B10.09, putative, expressed, encoded by Sb01g042940.1 (SB01G042940.1), Sb02g009480.1 (SB02G009480.1), Sb01g016870.1 (SB01G016870.1), Sb01g028320.1 (SB01G028320.1), Sb04g028930.1 (SB04G028930.1), Sb04g033610.1 (SB04G033610.1), Sb03g001250.1 (SB03G001250.1)
- Prolyl aminopeptidase (EC 3.4.11.5; 3.4.11.5-RXN)
   enzyme: leucine aminopeptidase 1, chloroplast precursor, putative, expressed, encoded by Sb04g020460.1 (SB04G020460.1), Sb04g035840.1 (SB04G035840.1)
- Vacuolar aminopeptidase I (EC 3.4.11.22; 3.4.11.22-RXN)
   enzyme: aspartyl aminopeptidase, putative, expressed, encoded by Sb03g029130.1 (SB03G029130.1), Sb03g047100.1 (SB03G047100.1)
- Aspartyl aminopeptidase (EC 3.4.11.21; 3.4.11.21-RXN)
   enzyme: aspartyl aminopeptidase, encoded by Sb03g047100.1 (SB03G047100.1), Sb03g029130.1 (SB03G029130.1)
- Membrane alanine aminopeptidase (EC 3.4.11.2; 3.4.11.2-RXN)
   enzyme: aminopeptidase-like protein, putative, expressed, encoded by Sb02g022933.1 (SB02G022933.1), Sb07g019810.1 (SB07G019810.1), Sb07g019810.2 (SB07G019810.2), Sb04g007610.1 (SB04G007610.1)
   enzyme: leukotriene A-4 hydrolase, putative, expressed, encoded by Sb01g003380.1 (SB01G003380.1)
   enzyme: aminopeptidase N, putative, expressed, encoded by Sb07g023850.1 (SB07G023850.1)
- Methionyl aminopeptidase (EC 3.4.11.18; 3.4.11.18-RXN)
   enzyme: methionine aminopeptidase 1A, putative, expressed, encoded by Sb02g034380.1 (SB02G034380.1), Sb01g017550.1 (SB01G017550.1), Sb01g017550.2 (SB01G017550.2), Sb01g017550.3 (SB01G017550.3), Sb07g006180.1 (SB07G006180.1), Sb06g028100.1 (SB06G028100.1), Sb04g034010.1 (SB04G034010.1)
   enzyme: proliferation-associated protein 2G4, putative, expressed, encoded by Sb09g016610.1 (SB09G016610.1)
   enzyme: peptidase C12B10.05, putative, expressed, encoded by Sb08g018340.1 (SB08G018340.1)
   enzyme: methionine aminopeptidase 2A, putative, expressed, encoded by Sb07g025460.1 (SB07G025460.1)
- Cytosol alanyl aminopeptidase (EC 3.4.11.14; 3.4.11.14-RXN)
   enzyme: puromycin-sensitive aminopeptidase, putative, encoded by Sb07g019810.2 (SB07G019810.2), Sb07g019810.1 (SB07G019810.1), Sb04g007610.1 (SB04G007610.1), Sb02g022933.1 (SB02G022933.1)
- a peptide + H2O <=> a standard α amino acid + a peptide (EC 3.4.11.1; 3.4.11.1-RXN)
   enzyme: leucine aminopeptidase 1, chloroplast precursor, putative, expressed, encoded by Sb04g020460.1 (SB04G020460.1), Sb04g035840.1 (SB04G035840.1)
